Glycogen biosynthesis in Loktanella atrilutea

Class: Glycan biosynthesis. Proteins placed by automatic annotation (unreviewed entries).

Member: glucose-1-phosphate adenylyltransferase (EC 2.7.7.27). Genes: glgC (SAMN05444339_102317, A0A1M4X244)
  alpha-D-glucose 1-phosphate + ATP + H(+) = ADP-alpha-D-glucose + diphosphate [RHEA:12120]
Member: starch synthase (EC 2.4.1.21). Genes: glgA (SAMN05444339_102316, A0A1M4X2F2)
  [(1->4)-alpha-D-glucosyl](n) + ADP-alpha-D-glucose = [(1->4)-alpha-D-glucosyl](n+1) + ADP + H(+) [RHEA:18189]
Other members. Genes: glgB (SAMN05444339_10949, A0A1M5D6V6)
